One subsystem of Shewanella_hanedai_NWS_MAG_00004_testmultiplegenomes (TheMEMOLab/SalmonMicrobialGenomeAtlas_SMGA), a genome-scale metabolic model of Shewanella hanedai: 17 reactions and 20 genes.
The model file names no subsystems; reactions are grouped by the subsystem or pathway that their identifiers have in BiGG, VMH, KEGG or MetaCyc, so a group may be only a fragment of its pathway.

reaction | equation | compartment | EC | gene rule | PMID
N2 Acetyl L ornithine amidohydrolase | H2O + N2-Acetyl-L-ornithine ⇌ Acetate + Ornithine | cytosol | 3.5.1.14, 3.5.1.16 | Shewanella_hanedai_NWS_MAG_00004__testmultiplegenomes.RAST.CDS.1406 | -
N acetyl L citrulline amidohydrolase | H2O + Naccitr_L ⇌ Acetate + L-Citrulline | cytosol | 3.5.1.16 | Shewanella_hanedai_NWS_MAG_00004__testmultiplegenomes.RAST.CDS.1406 | -
Carbamoyl phosphate L ornithine carbamoyltransferase | Carbamoyl phosphate + Ornithine → H+ + Phosphate + L-Citrulline | cytosol | 2.1.3.3 | Shewanella_hanedai_NWS_MAG_00004__testmultiplegenomes.RAST.CDS.1409 | -
succinyl CoA L arginine N2 succinyltransferase | Succinyl-CoA + L-Arginine → H+ + CoA + N2-Succinyl-L-arginine | cytosol | 2.3.1.109 | Shewanella_hanedai_NWS_MAG_00004__testmultiplegenomes.RAST.CDS.1908 | -
4 Aminobutyraldehyde NAD plus oxidoreductase | H2O + NADP+ + 4-Aminobutanal → 2 H+ + NADPH + 4-Aminobutanoate | cytosol | 1.2.1.3 | Shewanella_hanedai_NWS_MAG_00004__testmultiplegenomes.RAST.CDS.1314 | -
4 aminobutanal NAD plus 1 oxidoreductase | H2O + NAD+ + 4-Aminobutanal → 2 H+ + NADH + 4-Aminobutanoate | cytosol | 1.2.1.-, 1.2.1.19, 1.2.1.3 | Shewanella_hanedai_NWS_MAG_00004__testmultiplegenomes.RAST.CDS.1314 | -
N2 succinyl L ornithine 2 oxoglutarate 5 aminotransferase | 2-Oxoglutarate + N2-Succinyl-L-ornithine ⇌ L-Glutamate + N2-Succinyl-L-glutamate 5-semialdehyde | cytosol | 2.6.1.13, 2.6.1.81 | Shewanella_hanedai_NWS_MAG_00004__testmultiplegenomes.RAST.CDS.1907 | -
ATP L glutamate 5 phosphotransferase | ATP + L-Glutamate → ADP + L-Glutamate 5-phosphate | cytosol | 2.7.2.11 | Shewanella_hanedai_NWS_MAG_00004__testmultiplegenomes.RAST.CDS.2059 | -
L glutamate 5 semialdehyde NADP plus 5 oxidoreductase phosphorylating | H+ + NADPH + L-Glutamate 5-phosphate → Phosphate + NADP+ + L-Glutamate 5-semialdehyde | cytosol | 1.2.1.41 | Shewanella_hanedai_NWS_MAG_00004__testmultiplegenomes.RAST.CDS.2060 | -
L Glutamate 5 semialdehyde NAD plus oxidoreductase | H2O + NAD+ + L-Glutamate 5-semialdehyde → 2 H+ + NADH + L-Glutamate | cytosol | 1.2.1.88, 1.5.1.12 | Shewanella_hanedai_NWS_MAG_00004__testmultiplegenomes.RAST.CDS.1022 | -
acetyl CoA L glutamate N acetyltransferase | L-Glutamate + Acetyl-CoA → H+ + CoA + N-Acetyl-L-glutamate | cytosol | 2.3.1.1 | Shewanella_hanedai_NWS_MAG_00004__testmultiplegenomes.RAST.CDS.1500 or (Shewanella_hanedai_NWS_MAG_00004__testmultiplegenomes.RAST.CDS.643 or Shewanella_hanedai_NWS_MAG_00004__testmultiplegenomes.RAST.CDS.1547 or Shewanella_hanedai_NWS_MAG_00004__testmultiplegenomes.RAST.CDS.605 or Shewanella_hanedai_NWS_MAG_00004__testmultiplegenomes.RAST.CDS.1245 or Shewanella_hanedai_NWS_MAG_00004__testmultiplegenomes.RAST.CDS.316 or Shewanella_hanedai_NWS_MAG_00004__testmultiplegenomes.RAST.CDS.1975) | -
ATP N acetyl L glutamate 5 phosphotransferase | ATP + N-Acetyl-L-glutamate ⇌ ADP + N-Acetyl-L-glutamyl 5-phosphate | cytosol | 2.7.2.8 | Shewanella_hanedai_NWS_MAG_00004__testmultiplegenomes.RAST.CDS.1408 | -
N acetyl L glutamate 5 semialdehyde NADP plus 5 oxidoreductase phosphrylating | H+ + NADPH + N-Acetyl-L-glutamyl 5-phosphate → Phosphate + NADP+ + N-Acetyl-L-glutamate 5-semialdehyde | cytosol | 1.2.1.38 | Shewanella_hanedai_NWS_MAG_00004__testmultiplegenomes.RAST.CDS.1407 | -
N succinyl L glutamate amidohydrolase | H2O + N2-Succinyl-L-glutamate ⇌ L-Glutamate + Succinate | cytosol | 3.5.1.96 | Shewanella_hanedai_NWS_MAG_00004__testmultiplegenomes.RAST.CDS.220 | -
R03314 | L-Glutamate 5-semialdehyde → H2O + H+ + 1-Pyrroline-5-carboxylate | cytosol | - | unknown gene | -
Proline dehydrogenase | FAD + L-Proline ⇌ FADH2 + 1-Pyrroline-5-carboxylate | cytosol | 1.5.99.8 | Shewanella_hanedai_NWS_MAG_00004__testmultiplegenomes.RAST.CDS.1022 | -
N succinyl L glutamate 5 semialdehyde NAD plus oxidoreductase | H2O + NAD+ + N2-Succinyl-L-glutamate 5-semialdehyde → 2 H+ + NADH + N2-Succinyl-L-glutamate | cytosol | 1.2.1.-, 1.2.1.71 | Shewanella_hanedai_NWS_MAG_00004__testmultiplegenomes.RAST.CDS.1909 or Shewanella_hanedai_NWS_MAG_00004__testmultiplegenomes.RAST.CDS.1758 | -

Genes: Shewanella_hanedai_NWS_MAG_00004__testmultiplegenomes.RAST.CDS.2059, Shewanella_hanedai_NWS_MAG_00004__testmultiplegenomes.RAST.CDS.1022, Shewanella_hanedai_NWS_MAG_00004__testmultiplegenomes.RAST.CDS.1500, Shewanella_hanedai_NWS_MAG_00004__testmultiplegenomes.RAST.CDS.643, Shewanella_hanedai_NWS_MAG_00004__testmultiplegenomes.RAST.CDS.1547, Shewanella_hanedai_NWS_MAG_00004__testmultiplegenomes.RAST.CDS.605, Shewanella_hanedai_NWS_MAG_00004__testmultiplegenomes.RAST.CDS.1245, Shewanella_hanedai_NWS_MAG_00004__testmultiplegenomes.RAST.CDS.316, Shewanella_hanedai_NWS_MAG_00004__testmultiplegenomes.RAST.CDS.1975, Shewanella_hanedai_NWS_MAG_00004__testmultiplegenomes.RAST.CDS.220, Shewanella_hanedai_NWS_MAG_00004__testmultiplegenomes.RAST.CDS.1406, Shewanella_hanedai_NWS_MAG_00004__testmultiplegenomes.RAST.CDS.1908, Shewanella_hanedai_NWS_MAG_00004__testmultiplegenomes.RAST.CDS.1409, Shewanella_hanedai_NWS_MAG_00004__testmultiplegenomes.RAST.CDS.1314, Shewanella_hanedai_NWS_MAG_00004__testmultiplegenomes.RAST.CDS.1408, Shewanella_hanedai_NWS_MAG_00004__testmultiplegenomes.RAST.CDS.2060, Shewanella_hanedai_NWS_MAG_00004__testmultiplegenomes.RAST.CDS.1407, Shewanella_hanedai_NWS_MAG_00004__testmultiplegenomes.RAST.CDS.1907, Shewanella_hanedai_NWS_MAG_00004__testmultiplegenomes.RAST.CDS.1909, Shewanella_hanedai_NWS_MAG_00004__testmultiplegenomes.RAST.CDS.1758

Subsystem: Arginine and proline metabolism